Urate degradation in Microvirga tunisiensis

Class: Purine metabolism. Proteins placed by automatic annotation (unreviewed entries).

Other members. Genes: puuE (FS320_23980, A0A5N7MMR4)
